Alanine and aspartate metabolism in Clostridium bolteae WAL 14578
Subsystem of AGORA2 Clostridium bolteae WAL 14578, a genome-scale metabolic model of Clostridium bolteae WAL 14578, version 2.01. It holds 9 reactions and 20 genes.

reaction | equation | compartment | EC | gene rule | PMID
Alanine Racemase | L-alanine <=> D-alanine | cytosol | 5.1.1.1 | HMPREF9472_RS00140 or HMPREF9472_RS05600 or HMPREF9472_RS12510 or HMPREF9472_RS00875 | -
D-alanine--D-alanine ligase (EC 6.3.2.4) | 2 D-alanine + ATP => ADP + D-Alanyl-D-alanine + proton + hydrogenphosphate | cytosol | 6.3.2.4 | HMPREF9472_RS13605 | -
Argininosuccinate Lyase | N(omega)-(L-Arginino)succinate <=> L-arginine + Fumarate | cytosol | 4.3.2.1 | HMPREF9472_RS17825 or HMPREF9472_RS17225 | -
Argininosuccinate Synthase | L-aspartate + ATP + L-citrulline => AMP + N(omega)-(L-Arginino)succinate + proton + Diphosphate | cytosol | 6.3.4.5 | HMPREF9472_RS17175 | -
Asparagine Synthase (Glutamine-Hydrolysing) | L-aspartate + ATP + L-glutamine + Water => AMP + L-asparagine + L-glutamate + proton + Diphosphate | cytosol | 6.3.5.4 | HMPREF9472_RS25620 | -
L-Asparagine Amidohydrolase / Cyanoamino Acid Metabolism / Nitrogen Metabolism Ec:3.5.1.1 Ec:3.5.1.38 | L-asparagine + Water => L-aspartate + Ammonium | cytosol | 3.5.1.38 | HMPREF9472_RS26130 | -
asparagine synthetase | L-aspartate + ATP + Ammonium => AMP + L-asparagine + proton + Diphosphate | cytosol | 6.3.1.1 | HMPREF9472_RS28110 | -
L-aspartase | L-aspartate => Fumarate + Ammonium | cytosol | 4.3.1.1 | HMPREF9472_RS06445 | -
Aspartate Transaminase | 2-Oxoglutarate + L-aspartate <=> L-glutamate + Oxaloacetate | cytosol | 2.6.1.1 | (HMPREF9472_RS18395 or HMPREF9472_RS25515 or HMPREF9472_RS15920 or HMPREF9472_RS10325 or HMPREF9472_RS24445 or HMPREF9472_RS18215 or HMPREF9472_RS14695) or HMPREF9472_RS18210 or HMPREF9472_RS25515 | -